MapMan bin: Protein translocation > endoplasmic reticulum > GET post-translational insertion system
Species: Solanum tuberosum
Database: MapMan bin assignment (PLAZA 5.0)
Identifier: 23.3.2
Parent bin: Protein translocation > endoplasmic reticulum
Child terms with annotated genes: Protein translocation > endoplasmic reticulum > GET post-translational insertion system > component GET3 (3); Protein translocation > endoplasmic reticulum > GET post-translational insertion system > component GET1 (2); Protein translocation > endoplasmic reticulum > GET post-translational insertion system > GET4-GET5 scaffold subcomplex (2)

Protein translocation > endoplasmic reticulum > GET post-translational insertion system > component GET3 (3):
LOC102598324, LOC102598603, LOC102580025

Protein translocation > endoplasmic reticulum > GET post-translational insertion system > component GET1 (2):
LOC102593949 PGSC0003DMG400017476

Protein translocation > endoplasmic reticulum > GET post-translational insertion system > GET4-GET5 scaffold subcomplex (2):
- LOC102590172 (Golgi to ER traffic protein 4 homolog)
- PGSC0003DMG400002241
